A KEGG organism pathway
Organism: Agrilutibacter terrestris (Prokaryotes > Bacteria > other Gammaproteobacteria > Agrilutibacter)
The steps and any description are KEGG's general ones. This genome's genes are matched to them by orthology.

Reactions
D-Glucose 1-phosphate => UDP-glucose. UTP + D-Glucose 1-phosphate <=> Diphosphate + UDP-glucose (R00289, EC 2.7.7.9). Catalysed by UTP--glucose-1-phosphate uridylyltransferase: galU (H8B22_14495).
D-Glucose 1-phosphate <=> D-Glucose 6-phosphate (R08639, EC 5.4.2.2). Catalysed by phosphomannomutase / phosphoglucomutase: H8B22_06505.
D-Glucose => D-Glucose 6-phosphate. ATP + D-Glucose <=> ADP + D-Glucose 6-phosphate (R00299, EC 2.7.1.2). Catalysed by glucokinase: H8B22_07635, glk (H8B22_08550).
D-Glucose 6-phosphate <=> D-Fructose 6-phosphate (R00771, EC 5.3.1.9). Catalysed by glucose-6-phosphate isomerase: pgi (H8B22_12780).
UDP-glucose + D-Glucose 6-phosphate => alpha,alpha'-Trehalose 6-phosphate. UDP-glucose + alpha-D-Glucose 6-phosphate <=> UDP + alpha,alpha'-Trehalose 6-phosphate (R02737, EC 2.4.1.15). Catalysed by trehalose 6-phosphate synthase: otsA (H8B22_03540).
alpha,alpha'-Trehalose 6-phosphate => alpha,alpha-Trehalose. alpha,alpha'-Trehalose 6-phosphate + H2O <=> alpha,alpha-Trehalose + Orthophosphate (R02778, EC 3.1.3.12). Catalysed by trehalose 6-phosphate phosphatase: otsB (H8B22_03530).
Maltose => D-Glucose. Maltose + H2O <=> 2 D-Glucose (R00028, EC 3.2.1.20). Catalysed by alpha-glucosidase: H8B22_08570, H8B22_08575.
Sucrose => D-Glucose + D-Fructose. Sucrose + H2O <=> D-Fructose + D-Glucose (R00801, EC 3.2.1.20). Catalysed by alpha-glucosidase: H8B22_08570, H8B22_08575.

Compounds on the reference map, across all species
UDP-glucose; D-Glucose; D-Fructose 6-phosphate; Sucrose; D-Glucose 6-phosphate; D-Fructose; D-Glucose 1-phosphate; Cellobiose; Maltose; Isomaltose; Starch; Dextran; GDP-glucose; ADP-glucose; CDP-glucose; beta-D-Glucose 1-phosphate; alpha,alpha'-Trehalose 6-phosphate; Amylose; Dextrin; Cellulose; beta-D-Glucoside; 1,3-beta-D-Glucan; Cyclomaltodextrin; alpha,alpha-Trehalose; alpha-D-Glucose 1,6-bisphosphate; Levanbiose; Cellodextrin; Maltodextrin; Sucrose 6'-phosphate; Maltose 6'-phosphate; (2,1-beta-D-Fructosyl)n; 6-Phospho-beta-D-glucosyl-(1,4)-D-glucose; 3-Ketosucrose; Levan; 1-alpha-D-[(1->4)-alpha-D-Glucosyl](n-1)-alpha-D-glucopyranoside; Sucrose 6-phosphate; alpha-Maltose 1-phosphate

Name of this pathway: Starch and sucrose metabolism - Agrilutibacter terrestris
KEGG pathway lsx00500
Class: Metabolism > Carbohydrate metabolism

Related pathways
Glycolysis / Gluconeogenesis; Amino sugar and nucleotide sugar metabolism
